Solute transport > primary active transport > VHP PPase family > proton-translocating pyrophosphatase (VHP2)
Medicago truncatula, MapMan bin assignment (PLAZA 5.0)

Identifier: 24.1.4.2
Parent bin: Solute transport > primary active transport > VHP PPase family

Genes assigned to this bin (1):
- Medtr4g005280
